A KEGG organism pathway
Organism: Singulisphaera photorubra (Prokaryotes > Bacteria > Planctomycetota > Singulisphaera)
Derived from the reference map by orthology, which does not show that the pathway is active here.
Only part of this genome's gene assignments is listed here.

[Interactions and regulation (reference wiring, genes placed by orthology)]
* Sulfate/Thiosulfate is linked to cysT (relation type not given).
* Orthophosphate is linked to pstC (relation type not given).
* Lipopolysaccharide is linked to V5E97_35030 [wzm] (relation type not given).
* Lipopolysaccharide is linked to lptB (relation type not given).
* Phospholipid is linked to V5E97_39560 [mlaE] (relation type not given).
* Cobalt ion is linked to cbiQ (relation type not given).
* Nickel is linked to cbiQ (relation type not given).

[Genes]
* cbiQ (V5E97_01535): cobalt/nickel transport system permease protein [K02008]
* pstC (V5E97_14925): phosphate transport system permease protein [K02037]
* cysT (V5E97_02525): sulfate/thiosulfate transport system permease protein [K02046]
* V5E97_39560: ABC transporter permease [K02066]
* rbsD (V5E97_21000): D-ribose pyranase [K06726; EC 5.4.99.62]
* lptB (V5E97_37565): lipopolysaccharide export system ATP-binding protein [K06861; EC 7.5.2.5]
* V5E97_35030: ABC transporter permease [K09690]
* V5E97_02520: sulfate ABC transporter substrate-binding protein [K23163]

The pathway described above: ABC transporters - Singulisphaera photorubra
KEGG pathway sing02010
Class: Environmental Information Processing > Membrane transport
